# External stimuli response > light > red/far red light > phytochrome-mediated agravitropism

Organism: Cucumis sativus L.
Source: MapMan bin assignment (PLAZA 5.0)

External stimuli response > light > red/far red light > phytochrome-mediated agravitropism > regulator (GIL1) (1):
- CsaV3_6G016480

Identifier: 26.1.1.8
Parent bin: External stimuli response > light > red/far red light
Child terms with annotated genes: External stimuli response > light > red/far red light > phytochrome-mediated agravitropism > regulator (GIL1) (1)
